D-gluconate degradation in Trametes coccinea BRFM310

Class: Carbohydrate acid metabolism. Proteins placed by automatic annotation (unreviewed entries).

Member: gluconokinase (EC 2.7.1.12). Genes: PYCCODRAFT_1456560 (A0A1Y2J0N7)
  D-gluconate + ATP = 6-phospho-D-gluconate + ADP + H(+) [RHEA:19433]
